Protein biosynthesis > organelle machinery > plastidial ribosome > large ribosomal subunit proteome > component psRPL35
Secale cereale, MapMan bin assignment (PLAZA 5.0)

Identifier: 17.7.2.1.30
Parent bin: Protein biosynthesis > organelle machinery > plastidial ribosome > large ribosomal subunit proteome

Genes assigned to this bin (4):
- GWHGASIY035815
- GWHGASIY033076
- GWHGASIY027671
- GWHGASIY015615
